A KEGG organism pathway
Organism: Chrysemys picta (western painted turtle) (Eukaryotes > Animals > Reptiles > Testudines)
Projected from a reference pathway through KEGG orthologs, so not all of it need apply to this organism.

Interactions and regulation (reference wiring, genes placed by orthology):
  Key: -> activation, -| inhibition, => induced expression, =| repressed expression, --- binding, -+- dissociation, ..> indirect effect, -/- lost interaction, ... state change.
  PAN2 --- PAN3
  PABPC4/PABPC1L/PABPC1 --- BTG4 group (BTG4, TOB2, BTG1, BTG2, TOB1, 101953478 [TOB])
  PABPC4/PABPC1L/PABPC1 -> PAN3 (binding/association)
  PABPC4/PABPC1L/PABPC1 -> CNOT7/CNOT8

Genes:
  DCPS (101942376): m7GpppX diphosphatase [K12584; EC 3.6.1.59]
  EXOSC1 (101943367): exosome complex component CSL4 [K07573]
  EXOSC2 (101935645): exosome complex component RRP4 [K03679]
  EXOSC3 (101934130): exosome complex component RRP40 [K03681]
  EXOSC8 (101947816): exosome complex component RRP43 [K12586]
  EXOSC7 (101934253): exosome complex component RRP42 [K12589]
  EXOSC4 (101944807): exosome complex component RRP41 [K11600]
  EXOSC5 (101945065): exosome complex component RRP46 [K12590]
  EXOSC9 (101941916): exosome complex component RRP45 [K03678]
  DIS3 (101940775): exosome complex exonuclease RRP44 isoform X1 [K12585; EC 3.1.13.-]
  EXOSC10 (101950117): exosome component 10 [K12591; EC 3.1.13.-]
  C1D (101949435): nuclear nucleic acid-binding protein C1D [K12592]
  MPHOSPH6 (101932233): M-phase phosphoprotein 6 [K12593]
  DIS3L (101950435): DIS3-like exonuclease 1 isoform X1 [K18681; EC 3.1.13.-]
  TENT4B (101949816): terminal nucleotidyltransferase 4B isoform X1 [K03514; EC 2.7.7.19]
  TENT4A (101952679): LOW QUALITY PROTEIN: terminal nucleotidyltransferase 4A [K03514; EC 2.7.7.19]
  ZCCHC7 (101937250): zinc finger CCHC domain-containing protein 7 [K12597]
  MTREX (101933895): exosome RNA helicase MTR4 [K12598; EC 5.6.2.6]
  SKIC2 (101946235): helicase SKI2W [K12599; EC 5.6.2.6]
  SKIC3 (101931245): tetratricopeptide repeat protein 37 isoform X2 [K12600]
  SKIC8 (101950606): WD repeat-containing protein 61 [K12602]
  CNOT6L (101940954): CCR4-NOT transcription complex subunit 6-like [K12603; EC 3.1.13.4]
  CNOT6 (101951072): CCR4-NOT transcription complex subunit 6 isoform X1 [K12603; EC 3.1.13.4]
  CNOT1 (101948832): CCR4-NOT transcription complex subunit 1 isoform X1 [K12604]
  CNOT2 (101943867): CCR4-NOT transcription complex subunit 2 isoform X2 [K12605]
  CNOT3 (101939066): CCR4-NOT transcription complex subunit 3 isoform X4 [K12580]
  CNOT4 (101949253): CCR4-NOT transcription complex subunit 4 isoform X2 [K10643; EC 2.3.2.27]
  CNOT7 (101949164): CCR4-NOT transcription complex subunit 7 isoform X1 [K12581]
  CNOT8 (101931779): CCR4-NOT transcription complex subunit 8 isoform X1 [K12581]
  CNOT9 (101950710): CCR4-NOT transcription complex subunit 9 isoform X1 [K12606]
  CNOT10 (101933991): CCR4-NOT transcription complex subunit 10 isoform X3 [K12607]
  DHX36 (101932571): ATP-dependent DNA/RNA helicase DHX36 [K14442; EC 5.6.2.6]
  PARN (101945694): poly(A)-specific ribonuclease PARN isoform X2 [K01148; EC 3.1.13.4]
  PNLDC1 (101944137): poly(A)-specific ribonuclease PNLDC1 isoform X1 [K01148; EC 3.1.13.4]
  101953478: protein BTG1-like [K14443]
  BTG4 (101942360): protein BTG4 [K14443]
  TOB2 (101941502): protein Tob2 [K14443]
  BTG1 (101935111): protein BTG1 [K14443]
  BTG2 (101938878): protein BTG2 [K14443]
  TOB1 (101953271): protein Tob1 [K14443]
  PABPC4 (101948320): polyadenylate-binding protein 4 isoform X1 [K13126]
  PABPC1L (101951430): polyadenylate-binding protein 1-like isoform X1 [K13126]
  PABPC1 (101935964): polyadenylate-binding protein 1 isoform X1 [K13126]
  PAN2 (101938970): PAN2-PAN3 deadenylation complex catalytic subunit PAN2 isoform X1 [K12571; EC 3.1.13.4]
  PAN3 (101943897): PAN2-PAN3 deadenylation complex subunit PAN3 isoform X5 [K12572]
  DCP1A (101952415): mRNA-decapping enzyme 1A [K12610; EC 3.-.-.-]
  DCP1B (101932401): mRNA-decapping enzyme 1B isoform X1 [K12611; EC 3.-.-.-]
  DCP2 (101950053): m7GpppN-mRNA hydrolase isoform X3 [K12613; EC 3.6.1.62]
  DDX6 (101944918): probable ATP-dependent RNA helicase DDX6 [K12614; EC 5.6.2.7]
  EDC3 (101945059): enhancer of mRNA-decapping protein 3 [K12615]
  EDC4 (101935780): enhancer of mRNA-decapping protein 4 [K12616]
  PATL1 (101950630): protein PAT1 homolog 1 isoform X2 [K12617]
  XRN1 (101931509): 5'-3' exoribonuclease 1 [K12618; EC 3.1.13.-]
  XRN2 (101947639): 5'-3' exoribonuclease 2 [K12619; EC 3.1.13.-]
  101939820: U8 snoRNA-decapping enzyme [K16855; EC 3.6.1.62, 3.6.1.64]
  LSM3 (101948934): U6 snRNA-associated Sm-like protein LSm3 [K12622]
  LSM4 (101943314): U6 snRNA-associated Sm-like protein LSm4 [K12623]
  LSM5 (101950419): U6 snRNA-associated Sm-like protein LSm5 isoform X1 [K12624]
  101946853: uncharacterized protein LOC101946853 [K12624]
  LSM6 (101940870): U6 snRNA-associated Sm-like protein LSm6 [K12625]
  LSM7 (101947072): U6 snRNA-associated Sm-like protein LSm7 isoform X1 [K12626]
  LSM8 (101933023): LSM8 homolog, U6 small nuclear RNA associated [K12627]
  ENO2 (101940003): gamma-enolase isoform X1 [K01689; EC 4.2.1.11]
  ENO1 (101936895): alpha-enolase isoform X1 [K01689; EC 4.2.1.11]
  ENO3 (101947120): beta-enolase isoform X1 [K01689; EC 4.2.1.11]
  PNPT1 (101937008): polyribonucleotide nucleotidyltransferase 1, mitochondrial [K00962; EC 2.7.7.8]
  PFKP (101935728): 6-phosphofructokinase 1 [K00850; EC 2.7.1.11]
  PFKL (101931604): ATP-dependent 6-phosphofructokinase, liver type isoform X1 [K00850; EC 2.7.1.11]
  PFKM (101949044): ATP-dependent 6-phosphofructokinase, muscle type isoform X1 [K00850; EC 2.7.1.11]
  HSPA9 (101942990): stress-70 protein, mitochondrial [K04043]
  HSPD1 (101949322): 60 kDa heat shock protein, mitochondrial [K04077; EC 5.6.1.7]

Name of this pathway: RNA degradation - Chrysemys picta (western painted turtle)
KEGG pathway cpic03018
Class: Genetic Information Processing > Folding, sorting and degradation

The correct processing, quality control and turnover of cellular RNA molecules are critical to many aspects in the expression of genetic information. In eukaryotes, two major pathways of mRNA decay exist and both pathways are initiated by poly(A) shortening of the mRNA. In the 5' to 3' pathway, this is followed by decapping which then permits the 5' to 3' exonucleolytic degradation of transcripts. In the 3' to 5' pathway, the exosome, a large multisubunit complex, plays a key role. The exosome exists in archaeal cells, too. In bacteria, endoribonuclease E, a key enzyme involved in RNA decay and processing, organizes a protein complex called degradosome. RNase E or R interacts with the phosphate-dependent exoribonuclease polynucleotide phosphorylase, DEAD-box helicases, and additional factors in the RNA-degrading complex.

Related pathways:
  mRNA surveillance pathway
